Carbohydrate-active enzymes of one genome, by CAZy family (locus or protein name [GenBank protein]).
Glycoside Hydrolases (GH) in 57 proteins; GlycosylTransferases (GT) in 93 proteins; Carbohydrate Esterases (CE) in 6 proteins; Carbohydrate-Binding Modules (CBM) in 7 proteins

GH1 (4): PWS46_24835 [XWZ94069.1]; PWS46_27595 [XWZ94167.1]; PWS46_27705 [XWZ94189.1]; PWS46_21990 [XWZ93519.1]
GH2 (1): PWS46_27635 [XWZ94175.1]
GH3 (1): PWS46_19775 (NagZ) [XWZ92570.1]
GH4 (1): PWS46_27590 [XWZ94166.1]
GH5 (2): PWS46_25455 [XWZ93686.1]; PWS46_19095 [XWZ93034.1]
GH8 (2): PWS46_21765 [XWZ93475.1]; PWS46_21765 [XWZ93475.1]
GH10 (1): PWS46_19105 [XWZ93036.1]
GH13 (4): PWS46_18010 (TreS) [XWZ92823.1]; PWS46_19265 [XWZ92475.1]; PWS46_19390 (TreY) [XWZ92500.1]; PWS46_08845 [XWZ89367.1]
GH13+GH13 (1): PWS46_23265 [XWZ93268.1]
GH15 (1): PWS46_17005 [XWZ91931.1]
GH16 (1): PWS46_19610 [XWZ92543.1]
GH17 (1): PWS46_24655 [XWZ94035.1]
GH17+GT2 (3): PWS46_07350 [XWZ89079.1]; PWS46_07350 [XWZ89079.1]; PWS46_06910 [XWZ91657.1]
GH23 (10): PWS46_06890 [XWZ91653.1]; PWS46_22010 [XWZ93523.1]; PWS46_05945 [XWZ91472.1]; PWS46_27950 [XWZ94237.1]; PWS46_01685 [XWZ90659.1]; PWS46_07555 [XWZ89119.1]; PWS46_16675 [XWZ91870.1]; PWS46_30755 [XWZ95024.1]; PWS46_07135 [XWZ89037.1]; PWS46_23995 [XWZ93928.1]
GH24 (2): PWS46_00850 [XWZ90502.1]; PWS46_00850 [XWZ90502.1]
GH33 (1): PWS46_18160 [XWZ92852.1]
GH77 (1): PWS46_18030 (MalQ) [XWZ92827.1]
GH102 (3): PWS46_08715 [XWZ89342.1]; PWS46_13120 [XWZ90172.1]; PWS46_13120 [XWZ90172.1]
GH103 (1): PWS46_07795 [XWZ89164.1]
GH108 (1): PWS46_05625 [XWZ91409.1]
GH133 (1): PWS46_04255 [XWZ91151.1]
GH141 (7): PWS46_24410 [XWZ93988.1]; PWS46_22755 [XWZ93174.1]; PWS46_22755 [XWZ93174.1]; PWS46_17060 [XWZ91942.1]; PWS46_25400 [XWZ93675.1]; PWS46_01150 [XWZ90561.1]; PWS46_29100 [XWZ94546.1]
GH166 (1): PWS46_16080 [XWZ91761.1]
GHnc (5): PWS46_06040 [XWZ91489.1]; PWS46_02090 [XWZ90738.1]; PWS46_29020 [XWZ94776.1]; PWS46_27450 [XWZ94140.1]; PWS46_11160 [XWZ89807.1]
GT1 (3): PWS46_25470 [XWZ93689.1]; PWS46_25470 [XWZ93689.1]; PWS46_25490 [XWZ93693.1]
GT2 (26): PWS46_29085 [XWZ94543.1]; PWS46_29270 [XWZ94577.1]; PWS46_28500 [XWZ94674.1]; PWS46_09795 [XWZ89546.1]; PWS46_29615 [XWZ94642.1]; PWS46_21775 (BcsA) [XWZ93477.1]; PWS46_18945 [XWZ93006.1]; PWS46_26205 [XWZ94334.1]; PWS46_10265 [XWZ89635.1]; PWS46_10265 [XWZ89635.1]; PWS46_05260 [XWZ91343.1]; PWS46_05260 [XWZ91343.1]; PWS46_21335 [XWZ93392.1]; PWS46_21335 [XWZ93392.1]; PWS46_29670 [XWZ94653.1]; PWS46_29670 [XWZ94653.1]; PWS46_29675 [XWZ94654.1]; PWS46_09800 [XWZ89547.1]; PWS46_23185 [XWZ93252.1]; PWS46_19070 [XWZ93029.1]; PWS46_15275 [XWZ92329.1]; PWS46_03325 [XWZ90977.1]; PWS46_19890 [XWZ92592.1]; PWS46_01140 [XWZ90559.1]; PWS46_05250 [XWZ91341.1]; PWS46_29040 [XWZ94780.1]
GT4 (33): PWS46_00150 [XWZ90368.1]; PWS46_18955 [XWZ93008.1]; PWS46_18965 [XWZ93010.1]; PWS46_28730 [XWZ94719.1]; PWS46_28470 [XWZ94668.1]; PWS46_28875 [XWZ94748.1]; PWS46_29185 [XWZ94560.1]; PWS46_00370 (fragment) [XWZ90409.1]; PWS46_25485 [XWZ93692.1]; PWS46_25480 [XWZ93691.1]; PWS46_19065 (fragment) [XWZ93028.1]; PWS46_24440 [XWZ93994.1]; PWS46_28705 [XWZ94714.1]; PWS46_24435 [XWZ93993.1]; PWS46_23210 [XWZ93257.1]; PWS46_23180 [XWZ93251.1]; PWS46_23180 [XWZ93251.1]; PWS46_16045 (PelF) [XWZ91754.1]; PWS46_16045 (PelF) [XWZ91754.1]; PWS46_23165 [XWZ93248.1]; PWS46_23165 [XWZ93248.1]; PWS46_23195 [XWZ93254.1]; PWS46_23195 [XWZ93254.1]; PWS46_23200 [XWZ93255.1]; PWS46_23200 [XWZ93255.1]; PWS46_05240 [XWZ91339.1]; PWS46_28795 [XWZ94732.1]; PWS46_28880 [XWZ94749.1]; PWS46_24445 [XWZ93995.1]; PWS46_28870 [XWZ94747.1]; PWS46_29595 [XWZ94638.1]; PWS46_02555 [XWZ90826.1]; PWS46_19060 [XWZ93027.1]
GT5 (1): PWS46_00630 (GlgA) [XWZ91736.1]
GT7 (1): PWS46_02940 (fragment) [XWZ90900.1]
GT9 (2): PWS46_25205 [XWZ93637.1]; PWS46_28790 (fragment) [XWZ94731.1]
GT10 (1): PWS46_02925 [XWZ90897.1]
GT11 (1): PWS46_28695 [XWZ94712.1]
GT19 (1): PWS46_04970 (LpxB) [XWZ91288.1]
GT20 (1): PWS46_11690 (OtsA) [XWZ89905.1]
GT26 (2): PWS46_19115 [XWZ93038.1]; PWS46_19115 [XWZ93038.1]
GT28 (1): PWS46_09145 (MurG) [XWZ89425.1]
GT30 (2): PWS46_02575 [XWZ91671.1]; PWS46_02575 [XWZ91671.1]
GT32+GT2+GT62 (1): PWS46_29045 [XWZ94781.1]
GT35 (1): PWS46_06075 [XWZ91495.1]
GT41 (11): PWS46_28480 [XWZ94670.1]; PWS46_28480 [XWZ94670.1]; PWS46_28680 [XWZ94710.1]; PWS46_28680 [XWZ94710.1]; PWS46_06180 [XWZ91516.1]; PWS46_06180 [XWZ91516.1]; PWS46_08595 [XWZ89319.1]; PWS46_28650 [XWZ94704.1]; PWS46_20870 [XWZ92780.1]; PWS46_02935 [XWZ90899.1]; PWS46_21835 [XWZ93489.1]
GT51 (5): PWS46_22280 (MtgA) [XWZ93082.1]; PWS46_04480 (PbpC) [XWZ91192.1]; PWS46_00115 [XWZ90362.1]; PWS46_01835 [XWZ90688.1]; PWS46_01835 [XWZ90688.1]
GT87 (1): PWS46_22310 [XWZ93088.1]
GT119 (2): PWS46_09140 [XWZ89424.1]; PWS46_19605 (RodA) [XWZ92542.1]
GTnc (11): PWS46_28460 [XWZ94666.1]; PWS46_18960 [XWZ93009.1]; PWS46_28435 [XWZ94661.1]; PWS46_18990 [XWZ93015.1]; PWS46_28700 [XWZ94713.1]; PWS46_28645 [XWZ94703.1]; PWS46_19445 (PseG) [XWZ92511.1]; PWS46_19445 (PseG) [XWZ92511.1]; PWS46_19155 [XWZ93046.1]; PWS46_19155 [XWZ93046.1]; PWS46_19635 [XWZ92548.1]
CE4 (3): PWS46_04270 [XWZ91154.1]; PWS46_15245 [XWZ92323.1]; PWS46_20410 (PuuE) [XWZ92693.1]
CE9 (1): PWS46_15030 (NagA) [XWZ92280.1]
CE11 (2): PWS46_09185 (LpxC) [XWZ89433.1]; PWS46_09185 (LpxC) [XWZ89433.1]
CE21 (1): PWS46_16075 [XWZ91760.1]
CBM48+GH13 (4): PWS46_18020 (GlgX) [XWZ92825.1]; PWS46_22030 (GlgX) [XWZ93527.1]; PWS46_04250 (TreZ) [XWZ91679.1]; PWS46_18015 (GlgB) [XWZ92824.1]
CBM48+GH13+GH77 (1): PWS46_19395 (TreZ) [XWZ92501.1]
CBM50 (1): PWS46_27780 [XWZ94204.1]
CBM50+CBM50 (1): PWS46_06230 [XWZ91526.1]

The entry described above is Azospirillum sp. B2RO_4.